# Carbohydrate metabolism > nucleotide sugar biosynthesis > GDP-L-fucose biosynthesis > salvage biosynthesis

Organism: Solanum tuberosum
Source: MapMan bin assignment (Mercator4 v7, UniTato)

Carbohydrate metabolism > nucleotide sugar biosynthesis > GDP-L-fucose biosynthesis > salvage biosynthesis > bifunctional L-fucokinase and GDP-L-fucose pyrophosphorylase (1):
Soltu.DM.01G035280

Identifier: 3.13.2.2
Parent bin: Carbohydrate metabolism > nucleotide sugar biosynthesis > GDP-L-fucose biosynthesis
Child terms with annotated genes: Carbohydrate metabolism > nucleotide sugar biosynthesis > GDP-L-fucose biosynthesis > salvage biosynthesis > bifunctional L-fucokinase and GDP-L-fucose pyrophosphorylase (1)
